23S rRNA modification in Minwuia IMCC3009

Genome GCF_029909415.1 (Alphaproteobacteria); 4 of 12 orthologous groups present.

- RlmE, 23S rRNA U2552 (ribose-2'-O)-methylase RlmE/FtsJ (COG0293; EC 2.1.1.166): QGV55_RS06130 (WP_281017737.1, 236 aa)
- RlmH, 23S rRNA pseudoU1915 N3-methylase RlmH (COG1576; EC 2.1.1.177): QGV55_RS03545 (WP_281018237.1, 153 aa)
- RlmN, 23S rRNA A2503 and tRNA A37 adenine C2-methylase RlmN (COG0820; EC 2.1.1.192): QGV55_RS04330 (WP_281018079.1, 388 aa)
- RluA, 23S rRNA- or tRNA-specific pseudouridine synthase RluA (COG0564; EC 5.4.99.28;EC 5.4.99.29): QGV55_RS06205 (WP_281017722.1, 317 aa), QGV55_RS13805 (WP_281016204.1, 328 aa)
Not found in this genome: RlmF (COG3129), RlmJ (COG2961), RlmK (COG1092), RlmL (COG0116), RlmM (COG2933), RlhA (COG0826), MrnC (COG1939), YhaM (COG3481)
